L-isoleucine biosynthesis in Epichloe festucae Fl1

Class: Amino-acid biosynthesis. Proteins placed by automatic annotation (unreviewed entries).

Sub-pathway: 2-oxobutanoate from L-threonine
Step 1 of 1: threonine ammonia-lyase (EC 4.3.1.19). Genes: C2857_007623 (A0A7S9KMN2)
  L-threonine = 2-oxobutanoate + NH4(+) [RHEA:22108]

Sub-pathway: L-isoleucine from 2-oxobutanoate
Step 1 of 4: acetolactate synthase (EC 2.2.1.6). Genes: ILV2_1 (C2857_000490, A0A7S9PV86)
  2 pyruvate + H(+) = (2S)-2-acetolactate + CO2 [RHEA:25249]
Step 2 of 4: ketol-acid reductoisomerase (NADP(+)) (EC 1.1.1.86); ketol-acid reductoisomerase [NAD(P)(+)] (EC 1.1.1.383). Genes: ILV2_2 (C2857_003704, A0A7U3Q1I7)
  (2R)-2,3-dihydroxy-3-methylbutanoate + NADP(+) = (2S)-2-acetolactate + NADPH + H(+) [RHEA:22068]
  (2R,3R)-2,3-dihydroxy-3-methylpentanoate + NADP(+) = (S)-2-ethyl-2-hydroxy-3-oxobutanoate + NADPH + H(+) [RHEA:13493]
Step 3 of 4: dihydroxy-acid dehydratase (EC 4.2.1.9). Genes: C2857_003836 (A0A7S9KKF7)
  (2R,3R)-2,3-dihydroxy-3-methylpentanoate = (S)-3-methyl-2-oxopentanoate + H2O [RHEA:27694]
  (2R)-2,3-dihydroxy-3-methylbutanoate = 3-methyl-2-oxobutanoate + H2O [RHEA:24809]

Not placed at a step:
Other members. Genes: C2857_006387 (A0A7S9KLL5)
